Organism: Tarenaya hassleriana
Source: MapMan bin assignment (PLAZA 5.0)

Genes assigned to this bin (5):
THA.LOC104812668, THA.LOC104814290, THA.LOC104815583, THA.LOC104820645, THA.LOC104822592

MapMan bin: Protein biosynthesis > ribosome biogenesis > large ribosomal subunit (LSU) > LSU proteome > component RPL18a
Identifier: 17.1.2.1.19
Parent bin: Protein biosynthesis > ribosome biogenesis > large ribosomal subunit (LSU) > LSU proteome
